L-kynurenine degradation in Listeria grayi DSM 20601

Class: Amino-acid degradation. Proteins placed by automatic annotation (unreviewed entries).

Sub-pathway: L-alanine and anthranilate from L-kynurenine
Step 1 of 1: kynureninase (EC 3.7.1.3). Genes: kynU (HMPREF0556_10735, D7UWX4)
  3-hydroxy-L-kynurenine + H2O = 3-hydroxyanthranilate + L-alanine + H(+) [RHEA:25143]
  L-kynurenine + H2O = anthranilate + L-alanine + H(+) [RHEA:16813]
